# Vesicle trafficking > post-Golgi trafficking > clathrin coated vesicle (CCV) machinery > AP-2 cargo adaptor complex > medium subunit mu (AP2M)

Organism: Marchantia polymorpha
Source: MapMan bin assignment (PLAZA 5.0)

Genes assigned to this bin (1):
- Mapoly0002s0178

Identifier: 22.3.1.3.3
Parent bin: Vesicle trafficking > post-Golgi trafficking > clathrin coated vesicle (CCV) machinery > AP-2 cargo adaptor complex
